UDP-N-acetyl-alpha-D-glucosamine biosynthesis in Streptomyces montanus

Class: Nucleotide-sugar biosynthesis. Proteins placed by automatic annotation (unreviewed entries).

Sub-pathway: UDP-N-acetyl-alpha-D-glucosamine from N-acetyl-alpha-D-glucosamine 1-phosphate
Step 1 of 1: UDP-N-acetylglucosamine diphosphorylase (EC 2.7.7.23); glucosamine-1-phosphate N-acetyltransferase (EC 2.3.1.157). Genes: glmU (FE633_41535, A0A5R9FD89)
  N-acetyl-alpha-D-glucosamine 1-phosphate + UTP + H(+) = UDP-N-acetyl-alpha-D-glucosamine + diphosphate [RHEA:13509]
  alpha-D-glucosamine 1-phosphate + acetyl-CoA = N-acetyl-alpha-D-glucosamine 1-phosphate + CoA + H(+) [RHEA:13725]
